DTTP biosynthesis in Saccharibacillus brassicae

Class: Pyrimidine metabolism. Proteins placed by automatic annotation (unreviewed entries).

Member: thymidylate synthase (EC 2.1.1.45). Genes: thyA (FFV09_22565, A0A4Y6V443)
  dUMP + (6R)-5,10-methylene-5,6,7,8-tetrahydrofolate = 7,8-dihydrofolate + dTMP [RHEA:12104]
